Organism: Prasinoderma coloniale
Source: MapMan bin assignment (PLAZA 5.0)

ER (ERQC) machinery (8):
PRCOL_00004895, PRCOL_00006403, PRCOL_00002514, PRCOL_00004334, PRCOL_00001620, PRCOL_00004503, PRCOL_00004479, PRCOL_00001664

Ribosome-associated chaperone activities (4):
PRCOL_00001735 PRCOL_00003131 PRCOL_00006560 PRCOL_00006068

Mitochondrial Hsp70 chaperone system (2):
PRCOL_00001396, PRCOL_00000191

Plastidial Hsp70 chaperone system (3):
PRCOL_00001932, PRCOL_00001987, PRCOL_00004514

Cytosolic Hsp70 chaperone system (3):
PRCOL_00000568 PRCOL_00004100 PRCOL_00006304

Hsp90 chaperone system (5):
PRCOL_00002740, PRCOL_00006568, PRCOL_00005496, PRCOL_00005083, PRCOL_00003444

Hsp60 chaperone system (6):
PRCOL_00006419, PRCOL_00002479, PRCOL_00006934, PRCOL_00004840, PRCOL_00005756, PRCOL_00000441

MapMan bin: Protein homeostasis > protein quality control
Identifier: 19.1
Parent bin: Protein homeostasis
Child terms with annotated genes: Protein homeostasis > protein quality control > ER Quality Control (ERQC) machinery (8); Protein homeostasis > protein quality control > ribosome-associated chaperone activities (4); Protein homeostasis > protein quality control > mitochondrial Hsp70 chaperone system (2); Protein homeostasis > protein quality control > plastidial Hsp70 chaperone system (3); Protein homeostasis > protein quality control > cytosolic  Hsp70 chaperone system (3); Protein homeostasis > protein quality control > Hsp90 chaperone system (5); Protein homeostasis > protein quality control > Hsp60 chaperone system (6)
